Chromatin organisation > nucleosome remodeling > ISWI chromatin remodeling complexes > ISWI-CDM complex > component DDP
Brachypodium distachyon, MapMan bin assignment (PLAZA 5.0)

Identifier: 12.4.2.2.1
Parent bin: Chromatin organisation > nucleosome remodeling > ISWI chromatin remodeling complexes > ISWI-CDM complex

Genes assigned to this bin (3):
- LOC100822072 (DDT domain-containing protein PTM)
- LOC100837721 (DDT domain-containing protein PTM)
- LOC100838217 (DDT domain-containing protein PTM)
